Malonyl-CoA biosynthesis in Paracoccus tegillarcae

Class: Lipid metabolism. Proteins placed by automatic annotation (unreviewed entries).

Sub-pathway: malonyl-CoA from acetyl-CoA
Step 1 of 1: biotin carboxylase (EC 6.3.4.14). Genes: accC (CUV01_15610, A0A2K9F625)
  N(6)-biotinyl-L-lysyl-[protein] + hydrogencarbonate + ATP = N(6)-carboxybiotinyl-L-lysyl-[protein] + ADP + phosphate + H(+) [RHEA:13501]
Step 1 of 1: acetyl-CoA carboxytransferase (EC 2.1.3.15). Genes: accD (CUV01_05495, A0A2K9ED96), accA (CUV01_05395, A0A2K9ED99)
  N(6)-carboxybiotinyl-L-lysyl-[protein] + acetyl-CoA = N(6)-biotinyl-L-lysyl-[protein] + malonyl-CoA [RHEA:54728]
